Isopentenyl diphosphate biosynthesis via DXP pathway in Methylovirgula ligni

Class: Isoprenoid biosynthesis. Proteins placed by automatic annotation (unreviewed entries).

Sub-pathway: isopentenyl diphosphate from 1-deoxy-D-xylulose 5-phosphate
Step 1 of 6: 1-deoxy-D-xylulose-5-phosphate reductoisomerase (EC 1.1.1.267). Genes: dxr (DES32_3086, A0A3D9YZ97)
  2-C-methyl-D-erythritol 4-phosphate + NADP(+) = 1-deoxy-D-xylulose 5-phosphate + NADPH + H(+) [RHEA:13717]
Step 3 of 6: 4-(cytidine 5'-diphospho)-2-C-methyl-D-erythritol kinase (EC 2.7.1.148). Genes: ispE (DES32_2034, A0A3D9YWQ4)
  4-CDP-2-C-methyl-D-erythritol + ATP = 4-CDP-2-C-methyl-D-erythritol 2-phosphate + ADP + H(+) [RHEA:18437]
Step 4 of 6: 2-C-methyl-D-erythritol 2,4-cyclodiphosphate synthase (EC 4.6.1.12); 2-C-methyl-D-erythritol 4-phosphate cytidylyltransferase (EC 2.7.7.60). Genes: ispDF (DES32_3114, A0A3D9YWC7)
  4-CDP-2-C-methyl-D-erythritol 2-phosphate = 2-C-methyl-D-erythritol 2,4-cyclic diphosphate + CMP [RHEA:23864]
  2-C-methyl-D-erythritol 4-phosphate + CTP + H(+) = 4-CDP-2-C-methyl-D-erythritol + diphosphate [RHEA:13429]
Step 5 of 6: (E)-4-hydroxy-3-methylbut-2-enyl-diphosphate synthase (flavodoxin) (EC 1.17.7.3). Genes: ispG (DES32_2508, A0A3D9YVB1)
  (2E)-4-hydroxy-3-methylbut-2-enyl diphosphate + oxidized [flavodoxin] + H2O + 2 H(+) = 2-C-methyl-D-erythritol 2,4-cyclic diphosphate + reduced [flavodoxin] [RHEA:43604]
Step 6 of 6: 4-hydroxy-3-methylbut-2-enyl diphosphate reductase (EC 1.17.7.4). Genes: ispH (DES32_2432, A0A3D9YUX9), ispH (DES32_1104, A0A3D9YXV1)
  dimethylallyl diphosphate + 2 oxidized [2Fe-2S]-[ferredoxin] + H2O = (2E)-4-hydroxy-3-methylbut-2-enyl diphosphate + 2 reduced [2Fe-2S]-[ferredoxin] + 2 H(+) [RHEA:24825]
  isopentenyl diphosphate + 2 oxidized [2Fe-2S]-[ferredoxin] + H2O = (2E)-4-hydroxy-3-methylbut-2-enyl diphosphate + 2 reduced [2Fe-2S]-[ferredoxin] + 2 H(+) [RHEA:24488]
